Organism: Ceratophyllum demersum
Source: MapMan bin assignment (PLAZA 5.0)

Genes assigned to this bin (2):
- CDE02G3525
- CDE04G3413

MapMan bin: Protein modification > phosphorylation > TKL protein kinase superfamily > MLK protein kinase families > protein kinase (MLK-I)
Identifier: 18.4.1.31.1
Parent bin: Protein modification > phosphorylation > TKL protein kinase superfamily > MLK protein kinase families
